Tetrahydrobiopterin biosynthesis in Tieghemostelium lacteum

Class: Cofactor biosynthesis. Proteins placed by automatic annotation (unreviewed entries).

Sub-pathway: tetrahydrobiopterin from 7,8-dihydroneopterin triphosphate
Step 1 of 3: 6-pyruvoyltetrahydropterin synthase (EC 4.2.3.12). Genes: DLAC_01152 (A0A152A855)
  7,8-dihydroneopterin 3'-triphosphate = 6-pyruvoyl-5,6,7,8-tetrahydropterin + triphosphate + H(+) [RHEA:22048]
